Pathway: Pyrimidine metabolism - Rhodoferax sediminis CHu59-6-5
KEGG pathway rhf00240
Organism: Rhodoferax sediminis CHu59-6-5 (Prokaryotes > Bacteria > Betaproteobacteria > Rhodoferax)
Projected from a reference pathway through KEGG orthologs, so not all of it need apply to this organism.
Class: Metabolism > Nucleotide metabolism

Pyrimidine degradation, uracil => beta-alanine, thymine => 3-aminoisobutanoate (module M00046, complete in this genome)
1) Uracil <=> 5,6-Dihydrouracil. 5,6-Dihydrouracil + NAD+ <=> Uracil + NADH + H+ (R00977, EC 1.3.1.1). Catalysed by dihydropyrimidine dehydrogenase (NAD+) subunit PreT: EUB48_01590; dihydropyrimidine dehydrogenase (NAD+) subunit PreA: preA (EUB48_01595).
2) 5,6-Dihydrouracil <=> 3-Ureidopropionate. 5,6-Dihydrouracil + H2O <=> 3-Ureidopropionate (R02269, EC 3.5.2.2). Catalysed by dihydropyrimidinase: hydA (EUB48_01605), hydA (EUB48_20760).
3) 3-Ureidopropionate => beta-Alanine. 3-Ureidopropionate + H2O <=> beta-Alanine + CO2 + Ammonia (R00905, EC 3.5.1.6). Catalysed by beta-ureidopropionase / N-carbamoyl-L-amino-acid hydrolase: EUB48_01610, uraD (EUB48_17205).
4) New starting compound: Thymine <=> (R)-5,6-Dihydrothymine. (R)-5,6-Dihydrothymine + NAD+ <=> Thymine + NADH + H+ (R11026, EC 1.3.1.1). Catalysed by dihydropyrimidine dehydrogenase (NAD+) subunit PreT: EUB48_01590; dihydropyrimidine dehydrogenase (NAD+) subunit PreA: preA.
5) (R)-5,6-Dihydrothymine <=> (R)-3-Ureidoisobutyrate. (R)-5,6-Dihydrothymine + H2O <=> (R)-3-Ureidoisobutyrate (R03055, EC 3.5.2.2). Catalysed by dihydropyrimidinase: hydA.
6) (R)-3-Ureidoisobutyrate => (R)-3-Amino-2-methylpropanoate. (R)-3-Ureidoisobutyrate + H2O <=> (R)-3-Amino-2-methylpropanoate + CO2 + Ammonia (R04666, EC 3.5.1.6). Catalysed by beta-ureidopropionase / N-carbamoyl-L-amino-acid hydrolase: EUB48_01610, uraD.

Pyrimidine deoxyribonucleotide biosynthesis, UDP => dTTP (module M00938, complete in this genome)
1) UDP => dUDP. dUDP + Thioredoxin disulfide + H2O <=> Thioredoxin + UDP (R02018, EC 1.17.4.1). Catalysed by ribonucleoside-diphosphate reductase alpha chain: EUB48_08365, EUB48_18225; ribonucleoside-diphosphate reductase beta chain: EUB48_18230.
2) dUDP <=> dUTP. ATP + dUDP <=> ADP + dUTP (R02331, EC 2.7.4.6). Catalysed by nucleoside-diphosphate kinase: EUB48_11425.
3) dUTP => dUMP. dUTP + H2O <=> dUMP + Diphosphate (R02100, EC 3.6.1.23). Catalysed by dUTP diphosphatase: EUB48_13590.
4) dUMP => dTMP. dUMP + 5,10-Methylenetetrahydrofolate <=> Dihydrofolate + dTMP (R02101, EC 2.1.1.45). Catalysed by thymidylate synthase: EUB48_06925.
5) dTMP => dTDP. ATP + dTMP <=> ADP + dTDP (R02094, EC 2.7.4.9). Catalysed by dTMP kinase: EUB48_10375.
6) dTDP <=> dTTP. ATP + dTDP <=> ADP + dTTP (R02093, EC 2.7.4.6). Catalysed by nucleoside-diphosphate kinase: EUB48_11425.

Pyrimidine ribonucleotide biosynthesis, UMP => UDP/UTP,CDP/CTP (module M00052, complete in this genome)
1) UMP <=> UDP. ATP + UMP <=> ADP + UDP (R00158, EC 2.7.4.22). Catalysed by uridylate kinase: EUB48_09245.
2) UDP <=> UTP. ATP + UDP <=> ADP + UTP (R00156, EC 2.7.4.6). Catalysed by nucleoside-diphosphate kinase: EUB48_11425.
3) UTP => CTP. ATP + UTP + Ammonia <=> ADP + Orthophosphate + CTP (R00571, EC 6.3.4.2). Catalysed by CTP synthase: EUB48_13600. Alternatively: ATP + UTP + L-Glutamine + H2O <=> ADP + Orthophosphate + CTP + L-Glutamate (R00573, EC 6.3.4.2). Catalysed by CTP synthase: EUB48_13600.
4) CTP <=> CDP. ATP + CDP <=> ADP + CTP (R00570, EC 2.7.4.6). Catalysed by nucleoside-diphosphate kinase: EUB48_11425.

Deoxyribonucleotide biosynthesis, ADP/GDP/CDP/UDP => dATP/dGTP/dCTP/dUTP (module M00053, complete in this genome)
1) ADP => dADP. dADP + Thioredoxin disulfide + H2O <=> Thioredoxin + ADP (R02017, EC 1.17.4.1). Catalysed by ribonucleoside-diphosphate reductase alpha chain: EUB48_08365, EUB48_18225; ribonucleoside-diphosphate reductase beta chain: EUB48_18230.
2) dADP => dATP. ATP + dADP <=> ADP + dATP (R01137, EC 2.7.4.6). Catalysed by nucleoside-diphosphate kinase: EUB48_11425.
3) New starting compound: GDP => dGDP. dGDP + Thioredoxin disulfide + H2O <=> GDP + Thioredoxin (R02019, EC 1.17.4.1). Catalysed by ribonucleoside-diphosphate reductase alpha chain: EUB48_08365, EUB48_18225; ribonucleoside-diphosphate reductase beta chain: EUB48_18230.
4) dGDP => dGTP. ATP + dGDP <=> ADP + dGTP (R01857, EC 2.7.4.6). Catalysed by nucleoside-diphosphate kinase: EUB48_11425.
5) New starting compound: CDP => dCDP. dCDP + Thioredoxin disulfide + H2O <=> Thioredoxin + CDP (R02024, EC 1.17.4.1). Catalysed by ribonucleoside-diphosphate reductase alpha chain: EUB48_08365, EUB48_18225; ribonucleoside-diphosphate reductase beta chain: EUB48_18230.
6) dCDP <=> dCTP. ATP + dCDP <=> ADP + dCTP (R02326, EC 2.7.4.6). Catalysed by nucleoside-diphosphate kinase: EUB48_11425.
7) New starting compound: UDP => dUDP. Reaction R02018 (EUB48_08365, EUB48_18225, EUB48_18230), as in step 1 of module M00938.
8) dUDP <=> dUTP. Reaction R02331 (EUB48_11425), as in step 2 of module M00938.

De novo pyrimidine biosynthesis, glutamine (+ PRPP) => UMP (module M00051, partly present)
1) L-Glutamine => Carbamoyl phosphate. 2 ATP + L-Glutamine + HCO3- + H2O <=> 2 ADP + Orthophosphate + L-Glutamate + Carbamoyl phosphate (R00575, EC 6.3.5.5). Catalysed by carbamoyl-phosphate synthase large subunit: carB (EUB48_09320); carbamoyl-phosphate synthase small subunit: carA (EUB48_09315).
2) Carbamoyl phosphate => N-Carbamoyl-L-aspartate. Carbamoyl phosphate + L-Aspartate <=> Orthophosphate + N-Carbamoyl-L-aspartate (R01397, EC 2.1.3.2). Catalysed by aspartate carbamoyltransferase catalytic subunit: EUB48_18010.
3) N-Carbamoyl-L-aspartate <=> (S)-Dihydroorotate. (S)-Dihydroorotate + H2O <=> N-Carbamoyl-L-aspartate (R01993, EC 3.5.2.3). Catalysed by dihydroorotase: EUB48_18005, EUB48_18525.
4) (S)-Dihydroorotate <=> Orotate. (S)-Dihydroorotate + Quinone <=> Orotate + Hydroquinone (R01868, EC 1.3.5.2). Catalysed by dihydroorotate dehydrogenase: EUB48_11680.
5) Orotate + 5-Phospho-alpha-D-ribose 1-diphosphate <=> Orotidine 5'-phosphate. Orotidine 5'-phosphate + Diphosphate <=> Orotate + 5-Phospho-alpha-D-ribose 1-diphosphate (R01870, EC 2.4.2.10). Catalysed by orotate phosphoribosyltransferase: EUB48_20415.
6) Orotidine 5'-phosphate => UMP. Orotidine 5'-phosphate <=> UMP + CO2 (R00965, EC 4.1.1.23). Catalysed by orotidine-5'-phosphate decarboxylase: pyrF (EUB48_00920).

Further reactions
  Uracil => UMP. UMP + Diphosphate <=> Uracil + 5-Phospho-alpha-D-ribose 1-diphosphate (R00966, EC 2.4.2.9). Catalysed by uracil phosphoribosyltransferase: EUB48_10880; pyrimidine operon attenuation protein / uracil phosphoribosyltransferase: pyrR (EUB48_18015).
  UMP => Uridine. UMP + H2O <=> Uridine + Orthophosphate (R00963, EC 3.1.3.5). Catalysed by 5'-nucleotidase: EUB48_02750; 5'/3'-nucleotidase: surE (EUB48_12505).
  Uridine <=> Uracil. Uridine + Orthophosphate <=> Uracil + alpha-D-Ribose 1-phosphate (R01876, EC 2.4.2.2). Catalysed by purine/pyrimidine-nucleoside phosphorylase: EUB48_16840.
  dUMP => dUDP. ATP + dUMP <=> ADP + dUDP (R02098, EC 2.7.4.9). Catalysed by dTMP kinase: EUB48_10375.
  dUMP => Deoxyuridine. dUMP + H2O <=> Deoxyuridine + Orthophosphate (R02102, EC 3.1.3.5). Catalysed by 5'-nucleotidase: EUB48_02750; 5'/3'-nucleotidase: surE.
  Deoxyuridine <=> Uracil. Deoxyuridine + Orthophosphate <=> Uracil + 2-Deoxy-D-ribose 1-phosphate (R02484, EC 2.4.2.4). Catalysed by thymidine phosphorylase: EUB48_12640.
  dTMP => Thymidine. dTMP + H2O <=> Thymidine + Orthophosphate (R01569, EC 3.1.3.5). Catalysed by 5'-nucleotidase: EUB48_02750; 5'/3'-nucleotidase: surE.
  Thymidine <=> Thymine + 2-Deoxy-D-ribose 1-phosphate. Thymidine + Orthophosphate <=> Thymine + 2-Deoxy-D-ribose 1-phosphate (R01570, EC 2.4.2.2, 2.4.2.4). Catalysed by thymidine phosphorylase: EUB48_12640; purine/pyrimidine-nucleoside phosphorylase: EUB48_16840.
  dTTP => dTMP. dTTP + H2O <=> dTMP + Diphosphate (R11323, EC 3.6.1.-). Catalysed by nucleoside triphosphate pyrophosphatase: EUB48_10825.
  UTP => UMP. UTP + H2O <=> UMP + Diphosphate (R00662, EC 3.6.1.-). Catalysed by nucleoside triphosphate pyrophosphatase: EUB48_10825; UTP pyrophosphatase: EUB48_17405.
  CTP => CMP. CTP + H2O <=> CMP + Diphosphate (R00515, EC 3.6.1.-). Catalysed by nucleoside triphosphate pyrophosphatase: EUB48_10825.
  Cytosine <=> Cytidine. Cytidine + Orthophosphate <=> Cytosine + alpha-D-Ribose 1-phosphate (R02296, EC 2.4.2.2). Catalysed by purine/pyrimidine-nucleoside phosphorylase: EUB48_16840.
  CMP => Cytidine. CMP + H2O <=> Cytidine + Orthophosphate (R00511, EC 3.1.3.5). Catalysed by 5'-nucleotidase: EUB48_02750; 5'/3'-nucleotidase: surE.
  dCMP => Deoxycytidine. dCMP + H2O <=> Deoxycytidine + Orthophosphate (R01664, EC 3.1.3.5). Catalysed by 5'-nucleotidase: EUB48_02750; 5'/3'-nucleotidase: surE.
  2'-Deoxy-5-hydroxymethylcytidine-5'-diphosphate => 2'-Deoxy-5-hydroxymethylcytidine-5'-triphosphate. 2'-Deoxy-5-hydroxymethylcytidine-5'-diphosphate + ATP <=> 2'-Deoxy-5-hydroxymethylcytidine-5'-triphosphate + ADP (R00139, EC 2.7.4.6). Catalysed by nucleoside-diphosphate kinase: EUB48_11425.
  dCTP => dUTP. dCTP + H2O <=> dUTP + Ammonia (R02325, EC 3.5.4.13). Catalysed by dCTP deaminase: EUB48_17095.
  3'-UMP => Uridine. 3'-UMP + H2O <=> Uridine + Orthophosphate (R01877, EC 3.1.3.6). Catalysed by 5'/3'-nucleotidase: surE.
  3'-CMP => Cytidine. 3'-CMP + H2O <=> Cytidine + Orthophosphate (R02370, EC 3.1.3.6). Catalysed by 5'/3'-nucleotidase: surE.

Modules complete in this genome
  Pyrimidine degradation, uracil => beta-alanine, thymine => 3-aminoisobutanoate (M00046)
  Pyrimidine ribonucleotide biosynthesis, UMP => UDP/UTP,CDP/CTP (M00052)
  Deoxyribonucleotide biosynthesis, ADP/GDP/CDP/UDP => dATP/dGTP/dCTP/dUTP (M00053)
  Pyrimidine deoxyribonucleotide biosynthesis, UDP => dTTP (M00938)
